# Porphyrin metabolism - Thermus oshimai
KEGG pathway tos00860
Organism: Thermus oshimai (Prokaryotes > Bacteria > Deinococcota > Thermus)
Genes are placed on KEGG's reference pathway by orthology. The organism may not use every step.
Class: Metabolism > Metabolism of cofactors and vitamins

Heme biosynthesis, bacteria, glutamyl-tRNA => coproporphyrin III => heme (module M00926, complete in this genome)
(1) L-Glutamyl-tRNA(Glu) => (S)-4-Amino-5-oxopentanoate. L-Glutamyl-tRNA(Glu) + NADPH + H+ <=> (S)-4-Amino-5-oxopentanoate + tRNA(Glu) + NADP+ (R04109, EC 1.2.1.70). Catalysed by glutamyl-tRNA reductase: Theos_0380.
(2) (S)-4-Amino-5-oxopentanoate => 5-Aminolevulinate. 5-Aminolevulinate <=> (S)-4-Amino-5-oxopentanoate (R02272, EC 5.4.3.8). Catalysed by glutamate-1-semialdehyde 2,1-aminomutase: Theos_0944.
(3) 5-Aminolevulinate => Porphobilinogen. 2 5-Aminolevulinate <=> Porphobilinogen + 2 H2O (R00036, EC 4.2.1.24). Catalysed by porphobilinogen synthase: Theos_0346.
(4) Porphobilinogen => Hydroxymethylbilane. 4 Porphobilinogen + H2O <=> Hydroxymethylbilane + 4 Ammonia (R00084, EC 2.5.1.61). Catalysed by hydroxymethylbilane synthase: Theos_2187.
(5) Hydroxymethylbilane => Uroporphyrinogen III. Hydroxymethylbilane <=> Uroporphyrinogen III + H2O (R03165, EC 4.2.1.75). Catalysed by uroporphyrinogen-III synthase: Theos_0381, Theos_2299.
(6) Uroporphyrinogen III => Coproporphyrinogen III. Uroporphyrinogen III <=> Coproporphyrinogen III + 4 CO2 (R03197, EC 4.1.1.37). Catalysed by uroporphyrinogen decarboxylase: Theos_1368.
(7) Coproporphyrinogen III => Coproporphyrin III. Coproporphyrinogen III + 3 Oxygen <=> Coproporphyrin III + 3 Hydrogen peroxide (R04178, EC 1.3.3.15). Catalysed by protoporphyrinogen/coproporphyrinogen III oxidase: Theos_1370.
(8) Coproporphyrin III => Fe-coproporphyrin III. Fe-coproporphyrin III + 2 H+ <=> Coproporphyrin III + Fe2+ (R11329, EC 4.99.1.9). Catalysed by protoporphyrin/coproporphyrin ferrochelatase: Theos_1369.
(9) Fe-coproporphyrin III => Heme. Fe-coproporphyrin III + 2 Hydrogen peroxide <=> Heme + 2 CO2 + 4 H2O (R11522, EC 1.3.98.5). Catalysed by hydrogen peroxide-dependent heme synthase: Theos_0057.

Cobalamin biosynthesis, anaerobic, uroporphyrinogen III => sirohydrochlorin => cobyrinate a,c-diamide (module M00924, partly present)
(1) Uroporphyrinogen III => Precorrin 2. 2 S-Adenosyl-L-methionine + Uroporphyrinogen III <=> 2 S-Adenosyl-L-homocysteine + Precorrin 2 (R03194, EC 2.1.1.107). Catalysed by uroporphyrin-III C-methyltransferase: Theos_2303, Theos_2325.
(2) Precorrin 2 => Sirohydrochlorin. Precorrin 2 + NAD+ <=> Sirohydrochlorin + NADH + H+ (R03947, EC 1.3.1.76). Catalysed by precorrin-2 dehydrogenase: Theos_2300.
(3) Sirohydrochlorin => Cobalt-sirohydrochlorin. Sirohydrochlorin + Cobalt ion <=> Cobalt-sirohydrochlorin + 2 H+ (R05807, EC 4.99.1.3). Catalysed by sirohydrochlorin cobaltochelatase: Theos_2323.
(4) Cobalt-sirohydrochlorin => Cobalt-factor III. Cobalt-sirohydrochlorin + S-Adenosyl-L-methionine <=> Cobalt-factor III + S-Adenosyl-L-homocysteine (R05808, EC 2.1.1.151). Catalysed by precorrin-2/cobalt-factor-2 C20-methyltransferase: Theos_2319.
(5) Cobalt-factor III => Cobalt-precorrin 4. S-Adenosyl-L-methionine + Cobalt-factor III + Reduced acceptor <=> S-Adenosyl-L-homocysteine + Cobalt-precorrin 4 + Acceptor (R11580, EC 2.1.1.272). Catalysed by precorrin-3B C17-methyltransferase / cobalt-factor III methyltransferase: Theos_2321.
(6) Cobalt-precorrin 4 => Cobalt-precorrin 5A. Cobalt-precorrin 4 + S-Adenosyl-L-methionine <=> Cobalt-precorrin 5A + S-Adenosyl-L-homocysteine (R05810, EC 2.1.1.271). Catalysed by precorrin-4/cobalt-precorrin-4 C11-methyltransferase: Theos_2320.
(7) Cobalt-precorrin 5A => Cobalt-precorrin 5B. Cobalt-precorrin 5A + H2O <=> Cobalt-precorrin 5B + Acetaldehyde (R07772, EC 3.7.1.12). Catalysed by cobalt-precorrin 5A hydrolase: Theos_2322.
(8) Cobalt-precorrin 5B => Cobalt-precorrin 6. Cobalt-precorrin 5B + S-Adenosyl-L-methionine <=> Cobalt-precorrin 6 + S-Adenosyl-L-homocysteine (R07773, EC 2.1.1.195). Catalysed by cobalt-precorrin-5B (C1)-methyltransferase: Theos_2316.
(9) Cobalt-precorrin 6 => Cobalt-dihydro-precorrin 6. Reaction R05812. No gene is listed for this step.
(10) Cobalt-dihydro-precorrin 6 => Cobalt-precorrin 7. Cobalt-dihydro-precorrin 6 + S-Adenosyl-L-methionine <=> Cobalt-precorrin 7 + S-Adenosyl-L-homocysteine + CO2 (R07774, EC 2.1.1.196). Catalysed by precorrin-6B C5,15-methyltransferase / cobalt-precorrin-6B C5,C15-methyltransferase: Theos_2318.
(11) Cobalt-precorrin 7 => Cobalt-precorrin 8. Cobalt-precorrin 7 + S-Adenosyl-L-methionine <=> Cobalt-precorrin 8 + S-Adenosyl-L-homocysteine (R07775, EC 2.1.1.289). Catalysed by precorrin-6B C5,15-methyltransferase / cobalt-precorrin-6B C5,C15-methyltransferase: Theos_2318.
(12) Cobalt-precorrin 8 <=> Cobyrinate (R05814, EC 5.4.99.60). Catalysed by precorrin-8X/cobalt-precorrin-8 methylmutase: Theos_2317.
(13) Cobyrinate => Cob(II)yrinate a,c diamide. Cobyrinate + 2 L-Glutamine + 2 ATP + 2 H2O <=> Cob(II)yrinate a,c diamide + 2 L-Glutamate + 2 ADP + 2 Orthophosphate (R05815, EC 6.3.5.11). Catalysed by cobyrinic acid a,c-diamide synthase: Theos_2306.

Heme biosynthesis, plants and bacteria, glutamate => heme (module M00121, partly present)
(1) L-Glutamate => L-Glutamyl-tRNA(Glu). tRNA(Glu) + L-Glutamate + ATP <=> L-Glutamyl-tRNA(Glu) + Diphosphate + AMP (R05578, EC 6.1.1.17). Catalysed by glutamyl-tRNA synthetase: Theos_1782.
(2) L-Glutamyl-tRNA(Glu) => (S)-4-Amino-5-oxopentanoate. Reaction R04109 (Theos_0380), as in step 1 of module M00926.
(3) (S)-4-Amino-5-oxopentanoate => 5-Aminolevulinate. Reaction R02272 (Theos_0944), as in step 2 of module M00926.
(4) 5-Aminolevulinate => Porphobilinogen. Reaction R00036 (Theos_0346), as in step 3 of module M00926.
(5) Porphobilinogen => Hydroxymethylbilane. Reaction R00084 (Theos_2187), as in step 4 of module M00926.
(6) Hydroxymethylbilane => Uroporphyrinogen III. Reaction R03165 (Theos_0381, Theos_2299), as in step 5 of module M00926.
(7) Uroporphyrinogen III => Coproporphyrinogen III. Reaction R03197 (Theos_1368), as in step 6 of module M00926.
(8) Coproporphyrinogen III => Protoporphyrinogen IX. Reaction R03220 or R06895. No gene is listed for this step.
(9) Protoporphyrinogen IX => Protoporphyrin. Protoporphyrinogen IX + 3 Oxygen <=> Protoporphyrin + 3 Hydrogen peroxide (R03222, EC 1.3.3.4). Catalysed by protoporphyrinogen/coproporphyrinogen III oxidase: Theos_1370.
(10) Protoporphyrin => Heme. Protoporphyrin + Fe2+ <=> Heme + 2 H+ (R00310, EC 4.98.1.1). Catalysed by protoporphyrin/coproporphyrin ferrochelatase: Theos_1369.

Cobalamin biosynthesis, aerobic, uroporphyrinogen III => precorrin 2 => cobyrinate a,c-diamide (module M00925, partly present)
(1) Uroporphyrinogen III => Precorrin 2. Reaction R03194 (Theos_2303, Theos_2325), as in step 1 of module M00924.
(2) Precorrin 2 => Precorrin 3A. S-Adenosyl-L-methionine + Precorrin 2 <=> S-Adenosyl-L-homocysteine + Precorrin 3A + H+ (R03948, EC 2.1.1.130). Catalysed by precorrin-2/cobalt-factor-2 C20-methyltransferase: Theos_2319.
(3) Precorrin 3A => Precorrin 3B. Reaction R05217. No gene is listed for this step.
(4) Precorrin 3B => Precorrin 4. S-Adenosyl-L-methionine + Precorrin 3B <=> S-Adenosyl-L-homocysteine + Precorrin 4 (R05180, EC 2.1.1.131). Catalysed by precorrin-3B C17-methyltransferase / cobalt-factor III methyltransferase: Theos_2321.
(5) Precorrin 4 => Precorrin 5. S-Adenosyl-L-methionine + Precorrin 4 <=> S-Adenosyl-L-homocysteine + Precorrin 5 (R05181, EC 2.1.1.133). Catalysed by precorrin-4/cobalt-precorrin-4 C11-methyltransferase: Theos_2320.
(6) Precorrin 5 => Precorrin 6X. Reaction R05219. No gene is listed for this step.
(7) Precorrin 6X => Precorrin 6Y. Reaction R05150. No gene is listed for this step.
(8) Precorrin 6Y => Precorrin 8X. 2 S-Adenosyl-L-methionine + Precorrin 6Y <=> 2 S-Adenosyl-L-homocysteine + Precorrin 8X + CO2 (R05149, EC 2.1.1.132). Catalysed by precorrin-6B C5,15-methyltransferase / cobalt-precorrin-6B C5,C15-methyltransferase: Theos_2318.
(9) Precorrin 8X <=> Hydrogenobyrinate (R05177, EC 5.4.99.61). Catalysed by precorrin-8X/cobalt-precorrin-8 methylmutase: Theos_2317.
(10) Hydrogenobyrinate => Hydrogenobyrinate a,c diamide. Hydrogenobyrinate + 2 L-Glutamine + 2 ATP + 2 H2O <=> Hydrogenobyrinate a,c diamide + 2 Orthophosphate + 2 L-Glutamate + 2 ADP (R05224, EC 6.3.5.9). Catalysed by cobyrinic acid a,c-diamide synthase: Theos_2306.
(11) Hydrogenobyrinate a,c diamide => Cob(II)yrinate a,c diamide. Reaction R05227. No gene is listed for this step.

Cobalamin biosynthesis, cobyrinate a,c-diamide => cobalamin (module M00122, partly present)
(1) Cob(II)yrinate a,c diamide => Adenosyl cobyrinate a,c diamide. 2 ATP + 2 Cob(II)yrinate a,c diamide + [Reduced NADPH---hemoprotein reductase] <=> 2 Triphosphate + 2 Adenosyl cobyrinate a,c diamide + [Oxidized NADPH---hemoprotein reductase] (R12184, EC 2.5.1.17). Catalysed by cob(I)alamin adenosyltransferase: Theos_2041; cob(I)alamin adenosyltransferase: Theos_2310.
(2) Adenosyl cobyrinate a,c diamide => Adenosyl cobyrinate hexaamide. Adenosyl cobyrinate a,c diamide + 4 L-Glutamine + 4 ATP + 4 H2O <=> Adenosyl cobyrinate hexaamide + 4 L-Glutamate + 4 Orthophosphate + 4 ADP (R05225, EC 6.3.5.10). Catalysed by adenosylcobyric acid synthase: Theos_2331.
(3) Adenosyl cobyrinate hexaamide => Adenosyl cobinamide. ATP + Adenosyl cobyrinate hexaamide + (R)-1-Aminopropan-2-ol <=> ADP + Orthophosphate + Adenosyl cobinamide (R07302, EC 6.3.1.10). Catalysed by adenosylcobinamide-phosphate synthase: Theos_2326.
(4) Adenosyl cobinamide => Adenosyl cobinamide phosphate. Reaction R05221 or R06558. No gene is listed for this step.
- Alternative to steps 3-4: Adenosyl cobyrinate hexaamide => Adenosyl cobinamide phosphate. Adenosyl cobyrinate hexaamide + D-1-Aminopropan-2-ol O-phosphate + ATP <=> Adenosyl cobinamide phosphate + ADP + Orthophosphate (R06529, EC 6.3.1.10). Catalysed by adenosylcobinamide-phosphate synthase: Theos_2326.
(5) Adenosyl cobinamide phosphate => Adenosine-GDP-cobinamide. Reaction R05222. No gene is listed for this step.
(6) New starting compound: Dimethylbenzimidazole => N1-(5-Phospho-alpha-D-ribosyl)-5,6-dimethylbenzimidazole. Nicotinate D-ribonucleotide + Dimethylbenzimidazole <=> Nicotinate + N1-(5-Phospho-alpha-D-ribosyl)-5,6-dimethylbenzimidazole + H+ (R04148, EC 2.4.2.21). Catalysed by nicotinate-nucleotide--dimethylbenzimidazole phosphoribosyltransferase: Theos_2313.
(7) N1-(5-Phospho-alpha-D-ribosyl)-5,6-dimethylbenzimidazole => alpha-Ribazole. Reaction R04594. No gene is listed for this step.
(8) Adenosine-GDP-cobinamide + alpha-Ribazole => Cobamide coenzyme. Cobamide coenzyme + GMP <=> Adenosine-GDP-cobinamide + alpha-Ribazole (R05223, EC 2.7.8.26). Catalysed by adenosylcobinamide-GDP ribazoletransferase: Theos_2311.

Further reactions
- Fe-coproporphyrin III => Heme. Fe-coproporphyrin III + 2 S-Adenosyl-L-methionine <=> Heme + 2 CO2 + 2 5'-Deoxyadenosine + 2 L-Methionine (R12002, EC 1.3.98.6). Catalysed by AdoMet-dependent heme synthase: Theos_1051, Theos_1995.
- Cob(I)yrinate a,c diamide => Adenosyl cobyrinate a,c diamide. Cob(I)yrinate a,c diamide + ATP <=> Adenosyl cobyrinate a,c diamide + Triphosphate (R05220, EC 2.5.1.17). Catalysed by cob(I)alamin adenosyltransferase: Theos_2041; cob(I)alamin adenosyltransferase: Theos_2310.
- Uroporphyrinogen I => Coproporphyrinogen I. Uroporphyrinogen I <=> Coproporphyrinogen I + 4 CO2 (R04972, EC 4.1.1.37). Catalysed by uroporphyrinogen decarboxylase: Theos_1368.
- Protoporphyrin => Magnesium protoporphyrin. ATP + Protoporphyrin + Magnesium cation + H2O <=> ADP + Orthophosphate + Magnesium protoporphyrin + 2 H+ (R03877, EC 6.6.1.1). Catalysed by magnesium chelatase subunit I: Theos_1107.
- Fe2+ => Fe3+. Oxygen + 4 Fe2+ + 4 H+ <=> 4 Fe3+ + 2 H2O (R00078, EC 1.16.3.1). Catalysed by bacterioferritin: Theos_1013.
- Heme => Heme O. Heme + H2O + trans,trans-Farnesyl diphosphate <=> Heme O + Diphosphate (R07411, EC 2.5.1.141). Catalysed by heme o synthase: Theos_0034.
- Cob(I)alamin => Cobamide coenzyme. ATP + Cob(I)alamin <=> Triphosphate + Cobamide coenzyme (R01492, EC 2.5.1.17). Catalysed by cob(I)alamin adenosyltransferase: Theos_2041; cob(I)alamin adenosyltransferase: Theos_2310.
- Cobinamide => Adenosyl cobinamide. ATP + Cobinamide <=> Triphosphate + Adenosyl cobinamide (R07268, EC 2.5.1.17). Catalysed by cob(I)alamin adenosyltransferase: Theos_2041; cob(I)alamin adenosyltransferase: Theos_2310.

Modules complete in this genome
- Heme biosynthesis, bacteria, glutamyl-tRNA => coproporphyrin III => heme (M00926)
